Pathway: beta-Alanine metabolism - Prevotella heparinolytica
KEGG pathway bhf00410
Organism: Prevotella heparinolytica (Prokaryotes > Bacteria > Bacteroidota > Bacteroides)
Projected from a reference pathway through KEGG orthologs, so not all of it need apply to this organism.
Class: Metabolism > Metabolism of other amino acids

Reactions
beta-Alanine => Pantothenate. ATP + (R)-Pantoate + beta-Alanine <=> AMP + Diphosphate + Pantothenate (R02473, EC 6.3.2.1). Catalysed by pantoate--beta-alanine ligase: C3V43_05275.
L-Aspartate => beta-Alanine. L-Aspartate <=> beta-Alanine + CO2 (R00489, EC 4.1.1.11). Catalysed by aspartate 1-decarboxylase: C3V43_05280.
